A KEGG organism pathway
Organism: Flavihumibacter fluvii (Prokaryotes > Bacteria > Bacteroidota > Flavihumibacter)
Genes are placed on KEGG's reference pathway by orthology. The organism may not use every step.

## Reactions
  3-Oxo-OPC8-CoA => OPC6-CoA. OPC6-CoA + Acetyl-CoA <=> CoA + 3-Oxo-OPC8-CoA (R07891, EC 2.3.1.16). Catalysed by acetyl-CoA acyltransferase: KJS93_21105.
  3-Oxo-OPC6-CoA => OPC4-CoA. OPC4-CoA + Acetyl-CoA <=> CoA + 3-Oxo-OPC6-CoA (R07895, EC 2.3.1.16). Catalysed by acetyl-CoA acyltransferase: KJS93_21105.
  3-Oxo-OPC4-CoA => (+)-7-Isojasmonic acid CoA. (+)-7-Isojasmonic acid CoA + Acetyl-CoA <=> CoA + 3-Oxo-OPC4-CoA (R07899, EC 2.3.1.16). Catalysed by acetyl-CoA acyltransferase: KJS93_21105.

This pathway is alpha-Linolenic acid metabolism - Flavihumibacter fluvii.
KEGG pathway flc00592
Class: Metabolism > Lipid metabolism
